Organism: Utricularia gibba
Source: MapMan bin assignment (PLAZA 5.0)

Genes assigned to this bin (2):
- unitig_85.g27301
- unitig_699.g19605

MapMan bin: Photosynthesis > photophosphorylation > cytochrome b6/f complex > Rieske iron-sulfur component PetC
Identifier: 1.1.2.3
Parent bin: Photosynthesis > photophosphorylation > cytochrome b6/f complex
